Fatty acids biosynthesis in Wenzhouxiangella marina KCTC 42284

Genome GCF_001187785.1 (Gammaproteobacteria); 15 of 15 orthologous groups present.

- AccA, Acetyl-CoA carboxylase alpha subunit (COG0825; EC 6.4.1.2): WM2015_RS08680 (WP_049725667.1, 319 aa)
  hydrogencarbonate + acetyl-CoA + ATP = malonyl-CoA + ADP + phosphate + H(+)
- AccB, Biotin carboxyl carrier protein (COG0511): WM2015_RS01805 (WP_049724432.1, 159 aa)
- AccC, Biotin carboxylase (COG0439; EC 6.3.4.14): WM2015_RS01810 (WP_049724433.1, 448 aa)
  N(6)-biotinyl-L-lysyl-[protein] + hydrogencarbonate + ATP = N(6)-carboxybiotinyl-L-lysyl-[protein] + ADP + phosphate + H(+)
- AccD, Acetyl-CoA carboxylase beta subunit (COG0777; EC 6.4.1.2): WM2015_RS10340 (WP_049725972.1, 311 aa)
  hydrogencarbonate + acetyl-CoA + ATP = malonyl-CoA + ADP + phosphate + H(+)
- FabD, Malonyl CoA-acyl carrier protein transacylase (COG0331; EC 2.3.1.39): WM2015_RS07955 (WP_049725542.1, 315 aa)
  holo-[ACP] + malonyl-CoA = malonyl-[ACP] + CoA
- FabH, 3-oxoacyl-[acyl-carrier-protein] synthase III (COG0332; EC 2.3.1.41;EC 2.3.1.180): WM2015_RS07950 (WP_049725541.1, 321 aa), WM2015_RS12210 (WP_049726307.1, 338 aa)
  a fatty acyl-[ACP] + malonyl-[ACP] + H(+) = a 3-oxoacyl-[ACP] + holo-[ACP] + CO2; malonyl-[ACP] + acetyl-CoA + H(+) = 3-oxobutanoyl-[ACP] + CO2 + CoA
- FabG, 3-oxoacyl-[acyl-carrier-protein] reductase (COG1028; EC 1.1.1.100): WM2015_RS01335 (WP_049724343.1, 273 aa), WM2015_RS01405 (WP_049726929.1, 268 aa), WM2015_RS02985 (WP_082169380.1, 252 aa), WM2015_RS04875 (WP_049724992.1, 251 aa), WM2015_RS04935 (WP_049725003.1, 259 aa), WM2015_RS07430 (WP_049725446.1, 261 aa), WM2015_RS07960 (WP_049725543.1, 249 aa), WM2015_RS08615 (WP_169751131.1, 232 aa), WM2015_RS10895 (WP_049726072.1, 252 aa), WM2015_RS11175 (WP_049726124.1, 256 aa), WM2015_RS11770 (WP_049726228.1, 255 aa), WM2015_RS12360 (WP_049726335.1, 237 aa), WM2015_RS13115 (WP_221293500.1, 251 aa), WM2015_RS14635 (WP_049726757.1, 255 aa), WM2015_RS15185 (WP_049726857.1, 251 aa)
  a (3R)-hydroxyacyl-[ACP] + NADP(+) = a 3-oxoacyl-[ACP] + NADPH + H(+)
- FabA, 3-hydroxymyristoyl/3-hydroxydecanoyl-[acyl carrier protein] dehydratase (COG0764; EC 4.2.1.59): WM2015_RS02160 (WP_049724493.1, 155 aa), WM2015_RS15160 (WP_049726852.1, 101 aa)
  a (3R)-hydroxyacyl-[ACP] = a (2E)-enoyl-[ACP] + H2O
- FabI, Enoyl-[acyl-carrier-protein] reductase (COG0623; EC 1.3.1.9): WM2015_RS06390 (WP_049725266.1, 261 aa)
  a 2,3-saturated acyl-[ACP] + NAD(+) = a (2E)-enoyl-[ACP] + NADH + H(+)
- FabB, 3-oxoacyl-[acyl-carrier-protein] synthase (COG0304; EC 2.3.1.41): WM2015_RS07970 (WP_049725545.1, 415 aa), WM2015_RS15115 (WP_049726844.1, 393 aa), WM2015_RS15120 (WP_049726845.1, 262 aa)
  a fatty acyl-[ACP] + malonyl-[ACP] + H(+) = a 3-oxoacyl-[ACP] + holo-[ACP] + CO2
- PaaJ, Acetyl-CoA acetyltransferase (COG0183; EC 2.3.1.9): WM2015_RS07920 (WP_049725535.1, 427 aa), WM2015_RS09710 (WP_245609755.1, 392 aa), WM2015_RS11160 (WP_049726121.1, 389 aa)
  2 acetyl-CoA = acetoacetyl-CoA + CoA
- FadB, 3-hydroxyacyl-CoA dehydrogenase (COG1250; EC 1.1.1.35): WM2015_RS07925 (WP_049725536.1, 667 aa), WM2015_RS09705 (WP_049725855.1, 789 aa)
  a (3S)-3-hydroxyacyl-CoA + NAD(+) = a 3-oxoacyl-CoA + NADH + H(+)
- CaiD, Enoyl-CoA hydratase/carnithine racemase (COG1024; EC 4.2.1.17;EC 4.2.1.149): WM2015_RS01125 (WP_049726925.1, 276 aa), WM2015_RS05475 (WP_049725103.1, 261 aa), WM2015_RS07925 (WP_049725536.1, 667 aa), WM2015_RS09705 (WP_049725855.1, 789 aa), WM2015_RS10135 (WP_049725936.1, 252 aa), WM2015_RS10185 (WP_049725945.1, 260 aa)
  (1) a 4-saturated-(3S)-3-hydroxyacyl-CoA = a (3E)-enoyl-CoA + H2O. (2) a (3S)-3-hydroxyacyl-CoA = a (2E)-enoyl-CoA + H2O; (R)-carnitinyl-CoA = crotonobetainyl-CoA + H2O
- CaiA, Acyl-CoA dehydrogenase (COG1960; EC 1.3.99.-): WM2015_RS06170 (WP_049725234.1, 381 aa), WM2015_RS06745 (WP_049725331.1, 387 aa), WM2015_RS06940 (WP_049725363.1, 387 aa), WM2015_RS08870 (WP_049725699.1, 552 aa), WM2015_RS09700 (WP_169751141.1, 814 aa), WM2015_RS09745 (WP_049725863.1, 403 aa), WM2015_RS12835 (WP_049726420.1, 831 aa), WM2015_RS14645 (WP_049726759.1, 598 aa)
- AcpP, Acyl carrier protein (COG0236): WM2015_RS07965 (WP_049725544.1, 79 aa), WM2015_RS08735 (WP_049725676.1, 86 aa), WM2015_RS15145 (WP_049726849.1, 89 aa)
